L-rhamnose degradation in Ruficoccus amylovorans

Class: Carbohydrate degradation. Proteins placed by automatic annotation (unreviewed entries).

Sub-pathway: glycerone phosphate from L-rhamnose
Step 1 of 3: L-rhamnose isomerase (EC 5.3.1.14). Genes: rhaA (H5P28_12560, A0A842HIR7)
  L-rhamnopyranose = L-rhamnulose [RHEA:23160]
